Target: CENPW
Organism: Homo sapiens
Evidence: text mining, prediction, high-throughput screens or automatic expansion of pathway diagrams; not curated as such by hand
Identifier: Q5EE01
Protein name: Centromere protein W

Text-mined or predicted regulation:
E2F4 (Transcription factor E2F4) regulates transcription of CENPW [ENCODE-proximal, HTRIdb, PAZAR, DoRothEA confidence D; PMID 17531812]
Transcription factors without a cited paper, each regulates transcription of CENPW: CEBPA, CTCF, EGR1, ETS1, FOS, FOXA1, HNF4A, STAT1, TP53 [PAZAR, DoRothEA confidence D]; E2F1 [ARACNe-GTEx, PAZAR, DoRothEA confidence D]